Fatty acid biosynthesis - Mannheimia pernigra 17CN0883
KEGG pathway mpeg00061
Organism: Mannheimia pernigra 17CN0883 (Prokaryotes > Bacteria > other Gammaproteobacteria > Mannheimia)
Genes are placed on KEGG's reference pathway by orthology. The organism may not use every step.
Class: Metabolism > Lipid metabolism

Fatty acid biosynthesis, elongation (module M00083, complete in this genome)
Step 1: Acetyl-[acyl-carrier protein] + Malonyl-[acyl-carrier protein] => Acetoacetyl-[acp]. Acetyl-[acyl-carrier protein] + Malonyl-[acyl-carrier protein] <=> Acetoacetyl-[acp] + CO2 + Acyl-carrier protein (R04355, EC 2.3.1.41). Catalysed by 3-oxoacyl-[acyl-carrier-protein] synthase I: fabB (HV560_05105).
Step 2: Acetoacetyl-[acp] <=> (3R)-3-Hydroxybutanoyl-[acyl-carrier protein]. (3R)-3-Hydroxybutanoyl-[acyl-carrier protein] + NADP+ <=> Acetoacetyl-[acp] + NADPH + H+ (R04533, EC 1.1.1.100). Catalysed by 3-oxoacyl-[acyl-carrier protein] reductase: fabG (HV560_00780).
Step 3: (3R)-3-Hydroxybutanoyl-[acyl-carrier protein] <=> But-2-enoyl-[acyl-carrier protein]. (3R)-3-Hydroxybutanoyl-[acyl-carrier protein] <=> But-2-enoyl-[acyl-carrier protein] + H2O (R04428, EC 4.2.1.59). Catalysed by 3-hydroxyacyl-[acyl-carrier protein] dehydratase / trans-2-decenoyl-[acyl-carrier protein] isomerase: fabA (HV560_01360); 3-hydroxyacyl-[acyl-carrier-protein] dehydratase: fabZ (HV560_06745).
Step 4: But-2-enoyl-[acyl-carrier protein] <=> Butyryl-[acp]. Butyryl-[acp] + NAD+ <=> But-2-enoyl-[acyl-carrier protein] + NADH + H+ (R04429, EC 1.3.1.9). Catalysed by enoyl-[acyl-carrier protein] reductase I: HV560_07670. Alternatively: Butyryl-[acp] + NADP+ <=> But-2-enoyl-[acyl-carrier protein] + NADPH + H+ (R04430, EC 1.3.1.10). Catalysed by enoyl-[acyl-carrier protein] reductase I: HV560_07670.
Step 5: Butyryl-[acp] + Malonyl-[acyl-carrier protein] => 3-Oxohexanoyl-[acp]. Butyryl-[acp] + Malonyl-[acyl-carrier protein] <=> 3-Oxohexanoyl-[acp] + CO2 + Acyl-carrier protein (R04952, EC 2.3.1.41). Catalysed by 3-oxoacyl-[acyl-carrier-protein] synthase I: fabB.
Step 6: 3-Oxohexanoyl-[acp] <=> (3R)-3-Hydroxyhexanoyl-[acyl-carrier protein]. (3R)-3-Hydroxyhexanoyl-[acyl-carrier protein] + NADP+ <=> 3-Oxohexanoyl-[acp] + NADPH + H+ (R04953, EC 1.1.1.100). Catalysed by 3-oxoacyl-[acyl-carrier protein] reductase: fabG.
Step 7: (3R)-3-Hydroxyhexanoyl-[acyl-carrier protein] <=> trans-Hex-2-enoyl-[acp]. (3R)-3-Hydroxyhexanoyl-[acyl-carrier protein] <=> trans-Hex-2-enoyl-[acp] + H2O (R04954, EC 4.2.1.59). Catalysed by 3-hydroxyacyl-[acyl-carrier protein] dehydratase / trans-2-decenoyl-[acyl-carrier protein] isomerase: fabA; 3-hydroxyacyl-[acyl-carrier-protein] dehydratase: fabZ.
Step 8: trans-Hex-2-enoyl-[acp] <=> Hexanoyl-[acp]. Hexanoyl-[acp] + NAD+ <=> trans-Hex-2-enoyl-[acp] + NADH + H+ (R04955, EC 1.3.1.9). Catalysed by enoyl-[acyl-carrier protein] reductase I: HV560_07670. Alternatively: Hexanoyl-[acp] + NADP+ <=> trans-Hex-2-enoyl-[acp] + NADPH + H+ (R04956, EC 1.3.1.10). Catalysed by enoyl-[acyl-carrier protein] reductase I: HV560_07670.
Step 9: Hexanoyl-[acp] + Malonyl-[acyl-carrier protein] => 3-Oxooctanoyl-[acp]. Hexanoyl-[acp] + Malonyl-[acyl-carrier protein] <=> 3-Oxooctanoyl-[acp] + CO2 + Acyl-carrier protein (R04957, EC 2.3.1.41). Catalysed by 3-oxoacyl-[acyl-carrier-protein] synthase I: fabB.
Step 10: 3-Oxooctanoyl-[acp] <=> (3R)-3-Hydroxyoctanoyl-[acyl-carrier protein]. (3R)-3-Hydroxyoctanoyl-[acyl-carrier protein] + NADP+ <=> 3-Oxooctanoyl-[acp] + NADPH + H+ (R04536, EC 1.1.1.100). Catalysed by 3-oxoacyl-[acyl-carrier protein] reductase: fabG.
Step 11: (3R)-3-Hydroxyoctanoyl-[acyl-carrier protein] <=> trans-Oct-2-enoyl-[acp]. (3R)-3-Hydroxyoctanoyl-[acyl-carrier protein] <=> trans-Oct-2-enoyl-[acp] + H2O (R04537, EC 4.2.1.59). Catalysed by 3-hydroxyacyl-[acyl-carrier protein] dehydratase / trans-2-decenoyl-[acyl-carrier protein] isomerase: fabA; 3-hydroxyacyl-[acyl-carrier-protein] dehydratase: fabZ.
Step 12: trans-Oct-2-enoyl-[acp] <=> Octanoyl-[acp]. Octanoyl-[acp] + NAD+ <=> trans-Oct-2-enoyl-[acp] + NADH + H+ (R04958, EC 1.3.1.9). Catalysed by enoyl-[acyl-carrier protein] reductase I: HV560_07670. Alternatively: Octanoyl-[acp] + NADP+ <=> trans-Oct-2-enoyl-[acp] + NADPH + H+ (R04959, EC 1.3.1.10). Catalysed by enoyl-[acyl-carrier protein] reductase I: HV560_07670.
Step 13: Octanoyl-[acp] + Malonyl-[acyl-carrier protein] => 3-Oxodecanoyl-[acp]. Octanoyl-[acp] + Malonyl-[acyl-carrier protein] <=> 3-Oxodecanoyl-[acp] + CO2 + Acyl-carrier protein (R04960, EC 2.3.1.41). Catalysed by 3-oxoacyl-[acyl-carrier-protein] synthase I: fabB.
Step 14: 3-Oxodecanoyl-[acp] <=> (3R)-3-Hydroxydecanoyl-[acyl-carrier protein]. (3R)-3-Hydroxydecanoyl-[acyl-carrier protein] + NADP+ <=> 3-Oxodecanoyl-[acp] + NADPH (R04534, EC 1.1.1.100). Catalysed by 3-oxoacyl-[acyl-carrier protein] reductase: fabG.
Step 15: (3R)-3-Hydroxydecanoyl-[acyl-carrier protein] <=> trans-Dec-2-enoyl-[acp]. (3R)-3-Hydroxydecanoyl-[acyl-carrier protein] <=> trans-Dec-2-enoyl-[acp] + H2O (R04535, EC 4.2.1.59). Catalysed by 3-hydroxyacyl-[acyl-carrier protein] dehydratase / trans-2-decenoyl-[acyl-carrier protein] isomerase: fabA; 3-hydroxyacyl-[acyl-carrier-protein] dehydratase: fabZ.
Step 16: trans-Dec-2-enoyl-[acp] <=> Decanoyl-[acp]. Decanoyl-[acp] + NAD+ <=> trans-Dec-2-enoyl-[acp] + NADH + H+ (R04961, EC 1.3.1.9). Catalysed by enoyl-[acyl-carrier protein] reductase I: HV560_07670. Alternatively: Decanoyl-[acp] + NADP+ <=> trans-Dec-2-enoyl-[acp] + NADPH + H+ (R04962, EC 1.3.1.10). Catalysed by enoyl-[acyl-carrier protein] reductase I: HV560_07670.
Step 17: Decanoyl-[acp] + Malonyl-[acyl-carrier protein] => 3-Oxododecanoyl-[acp]. Decanoyl-[acp] + Malonyl-[acyl-carrier protein] <=> 3-Oxododecanoyl-[acp] + CO2 + Acyl-carrier protein (R04963, EC 2.3.1.41). Catalysed by 3-oxoacyl-[acyl-carrier-protein] synthase I: fabB.
Step 18: 3-Oxododecanoyl-[acp] <=> (3R)-3-Hydroxydodecanoyl-[acyl-carrier protein]. (3R)-3-Hydroxydodecanoyl-[acyl-carrier protein] + NADP+ <=> 3-Oxododecanoyl-[acp] + NADPH + H+ (R04964, EC 1.1.1.100). Catalysed by 3-oxoacyl-[acyl-carrier protein] reductase: fabG.
Step 19: (3R)-3-Hydroxydodecanoyl-[acyl-carrier protein] <=> trans-Dodec-2-enoyl-[acp]. (3R)-3-Hydroxydodecanoyl-[acyl-carrier protein] <=> trans-Dodec-2-enoyl-[acp] + H2O (R04965, EC 4.2.1.59). Catalysed by 3-hydroxyacyl-[acyl-carrier protein] dehydratase / trans-2-decenoyl-[acyl-carrier protein] isomerase: fabA; 3-hydroxyacyl-[acyl-carrier-protein] dehydratase: fabZ.
Step 20: trans-Dodec-2-enoyl-[acp] <=> Dodecanoyl-[acyl-carrier protein]. Dodecanoyl-[acyl-carrier protein] + NAD+ <=> trans-Dodec-2-enoyl-[acp] + NADH + H+ (R04724, EC 1.3.1.9). Catalysed by enoyl-[acyl-carrier protein] reductase I: HV560_07670. Alternatively: Dodecanoyl-[acyl-carrier protein] + NADP+ <=> trans-Dodec-2-enoyl-[acp] + NADPH + H+ (R04725, EC 1.3.1.10). Catalysed by enoyl-[acyl-carrier protein] reductase I: HV560_07670.
Step 21: Dodecanoyl-[acyl-carrier protein] + Malonyl-[acyl-carrier protein] => 3-Oxotetradecanoyl-[acp]. Dodecanoyl-[acyl-carrier protein] + Malonyl-[acyl-carrier protein] <=> 3-Oxotetradecanoyl-[acp] + CO2 + Acyl-carrier protein (R04726, EC 2.3.1.41). Catalysed by 3-oxoacyl-[acyl-carrier-protein] synthase I: fabB.
Step 22: 3-Oxotetradecanoyl-[acp] <=> (3R)-3-Hydroxytetradecanoyl-[acyl-carrier protein]. (3R)-3-Hydroxytetradecanoyl-[acyl-carrier protein] + NADP+ <=> 3-Oxotetradecanoyl-[acp] + NADPH + H+ (R04566, EC 1.1.1.100). Catalysed by 3-oxoacyl-[acyl-carrier protein] reductase: fabG.
Step 23: (3R)-3-Hydroxytetradecanoyl-[acyl-carrier protein] <=> trans-Tetradec-2-enoyl-[acp]. (3R)-3-Hydroxytetradecanoyl-[acyl-carrier protein] <=> trans-Tetradec-2-enoyl-[acp] + H2O (R04568, EC 4.2.1.59). Catalysed by 3-hydroxyacyl-[acyl-carrier protein] dehydratase / trans-2-decenoyl-[acyl-carrier protein] isomerase: fabA; 3-hydroxyacyl-[acyl-carrier-protein] dehydratase: fabZ.
Step 24: trans-Tetradec-2-enoyl-[acp] <=> Tetradecanoyl-[acp]. Tetradecanoyl-[acp] + NAD+ <=> trans-Tetradec-2-enoyl-[acp] + NADH + H+ (R04966, EC 1.3.1.9). Catalysed by enoyl-[acyl-carrier protein] reductase I: HV560_07670. Alternatively: Tetradecanoyl-[acp] + NADP+ <=> trans-Tetradec-2-enoyl-[acp] + NADPH + H+ (R04967, EC 1.3.1.10). Catalysed by enoyl-[acyl-carrier protein] reductase I: HV560_07670.
Step 25: Tetradecanoyl-[acp] + Malonyl-[acyl-carrier protein] => 3-Oxohexadecanoyl-[acp]. Tetradecanoyl-[acp] + Malonyl-[acyl-carrier protein] <=> 3-Oxohexadecanoyl-[acp] + CO2 + Acyl-carrier protein (R04968, EC 2.3.1.41). Catalysed by 3-oxoacyl-[acyl-carrier-protein] synthase I: fabB.
Step 26: 3-Oxohexadecanoyl-[acp] <=> (3R)-3-Hydroxypalmitoyl-[acyl-carrier protein]. (3R)-3-Hydroxypalmitoyl-[acyl-carrier protein] + NADP+ <=> 3-Oxohexadecanoyl-[acp] + NADPH + H+ (R04543, EC 1.1.1.100). Catalysed by 3-oxoacyl-[acyl-carrier protein] reductase: fabG.
Step 27: (3R)-3-Hydroxypalmitoyl-[acyl-carrier protein] <=> trans-Hexadec-2-enoyl-[acp]. (3R)-3-Hydroxypalmitoyl-[acyl-carrier protein] <=> trans-Hexadec-2-enoyl-[acp] + H2O (R04544, EC 4.2.1.59). Catalysed by 3-hydroxyacyl-[acyl-carrier protein] dehydratase / trans-2-decenoyl-[acyl-carrier protein] isomerase: fabA; 3-hydroxyacyl-[acyl-carrier-protein] dehydratase: fabZ.
Step 28: trans-Hexadec-2-enoyl-[acp] <=> Hexadecanoyl-[acp]. Hexadecanoyl-[acp] + NAD+ <=> trans-Hexadec-2-enoyl-[acp] + NADH + H+ (R04969, EC 1.3.1.9). Catalysed by enoyl-[acyl-carrier protein] reductase I: HV560_07670. Alternatively: Hexadecanoyl-[acp] + NADP+ <=> trans-Hexadec-2-enoyl-[acp] + NADPH + H+ (R04970, EC 1.3.1.10). Catalysed by enoyl-[acyl-carrier protein] reductase I: HV560_07670.

Fatty acid biosynthesis, initiation (module M00082, complete in this genome)
Step 1: Acetyl-CoA <=> Malonyl-CoA. ATP + Acetyl-CoA + HCO3- <=> ADP + Orthophosphate + Malonyl-CoA (R00742, EC 6.4.1.2). Catalysed by acetyl-CoA carboxylase, biotin carboxylase subunit: accC (HV560_01650); acetyl-CoA carboxylase carboxyl transferase subunit alpha: accA (HV560_01410); acetyl-CoA carboxylase carboxyl transferase subunit beta: accD (HV560_08030); acetyl-CoA carboxylase biotin carboxyl carrier protein: HV560_01645.
Step 2: Malonyl-CoA => Malonyl-[acyl-carrier protein]. Malonyl-CoA + Acyl-carrier protein <=> CoA + Malonyl-[acyl-carrier protein] (R01626, EC 2.3.1.39). Catalysed by [acyl-carrier-protein] S-malonyltransferase: fabD (HV560_00770).
Step 3: From the substrate of step 1: Acetyl-CoA => Acetyl-[acyl-carrier protein]. Reaction R01624. No gene is listed for this step.
Step 4: Acetyl-[acyl-carrier protein] + Malonyl-[acyl-carrier protein] => Acetoacetyl-[acp]. Reaction R04355 (fabB), as in step 1 of module M00083.
Alternative to steps 3-4: Acetyl-CoA + Malonyl-[acyl-carrier protein] => Acetoacetyl-[acp]. Acetyl-CoA + Malonyl-[acyl-carrier protein] <=> Acetoacetyl-[acp] + CoA + CO2 (R10707, EC 2.3.1.180). Catalysed by 3-oxoacyl-[acyl-carrier-protein] synthase III: HV560_03605.

Further reactions
Hexadecanoic acid => Palmitoyl-CoA. ATP + Hexadecanoic acid + CoA <=> AMP + Palmitoyl-CoA + Diphosphate (R01280, EC 6.2.1.3). Catalysed by long-chain-fatty-acid---CoA ligase: fadD (HV560_06400).
Acyl-[acyl-carrier protein] + Malonyl-[acyl-carrier protein] => 3-Oxoacyl-[acyl-carrier protein]. Acyl-[acyl-carrier protein] + Malonyl-[acyl-carrier protein] <=> 3-Oxoacyl-[acyl-carrier protein] + CO2 + Acyl-carrier protein (R02768, EC 2.3.1.41). Catalysed by 3-oxoacyl-[acyl-carrier-protein] synthase I: fabB.
3-Oxoacyl-[acyl-carrier protein] <=> (3R)-3-Hydroxyacyl-[acyl-carrier protein]. (3R)-3-Hydroxyacyl-[acyl-carrier protein] + NADP+ <=> 3-Oxoacyl-[acyl-carrier protein] + NADPH + H+ (R02767, EC 1.1.1.100). Catalysed by 3-oxoacyl-[acyl-carrier protein] reductase: fabG.
(3R)-3-Hydroxyacyl-[acyl-carrier protein] <=> trans-2,3-Dehydroacyl-[acyl-carrier protein]. (3R)-3-Hydroxyacyl-[acyl-carrier protein] <=> trans-2,3-Dehydroacyl-[acyl-carrier protein] + H2O (R10208, EC 4.2.1.59). Catalysed by 3-hydroxyacyl-[acyl-carrier protein] dehydratase / trans-2-decenoyl-[acyl-carrier protein] isomerase: fabA; 3-hydroxyacyl-[acyl-carrier-protein] dehydratase: fabZ.
trans-2,3-Dehydroacyl-[acyl-carrier protein] <=> Acyl-[acyl-carrier protein]. Acyl-[acyl-carrier protein] + NAD+ <=> trans-2,3-Dehydroacyl-[acyl-carrier protein] + NADH + H+ (R01403, EC 1.3.1.9). Catalysed by enoyl-[acyl-carrier protein] reductase I: HV560_07670.
trans-2,3-Dehydroacyl-[acyl-carrier protein] <=> Acyl-[acyl-carrier protein]. Acyl-[acyl-carrier protein] + NADP+ <=> trans-2,3-Dehydroacyl-[acyl-carrier protein] + NADPH + H+ (R01404, EC 1.3.1.10). Catalysed by enoyl-[acyl-carrier protein] reductase I: HV560_07670.
Hexadecanoyl-[acp] + Malonyl-[acyl-carrier protein] => 3-Oxostearoyl-[acp]. Hexadecanoyl-[acp] + Malonyl-[acyl-carrier protein] <=> 3-Oxostearoyl-[acp] + Acyl-carrier protein + CO2 (R07762, EC 2.3.1.41). Catalysed by 3-oxoacyl-[acyl-carrier-protein] synthase I: fabB.
3-Oxostearoyl-[acp] <=> (3R)-3-Hydroxyoctadecanoyl-[acyl-carrier protein]. 3-Oxostearoyl-[acp] + NADPH + H+ <=> (3R)-3-Hydroxyoctadecanoyl-[acyl-carrier protein] + NADP+ (R07763, EC 1.1.1.100). Catalysed by 3-oxoacyl-[acyl-carrier protein] reductase: fabG.
(3R)-3-Hydroxyoctadecanoyl-[acyl-carrier protein] <=> (2E)-Octadecenoyl-[acp]. (3R)-3-Hydroxyoctadecanoyl-[acyl-carrier protein] <=> (2E)-Octadecenoyl-[acp] + H2O (R07764, EC 2.3.1.-, 4.2.1.-). Catalysed by 3-hydroxyacyl-[acyl-carrier-protein] dehydratase: fabZ.
(2E)-Octadecenoyl-[acp] <=> Octadecanoyl-[acyl-carrier protein]. (2E)-Octadecenoyl-[acp] + NADH + H+ <=> Octadecanoyl-[acyl-carrier protein] + NAD+ (R07765, EC 1.3.1.9). Catalysed by enoyl-[acyl-carrier protein] reductase I: HV560_07670.
trans-Dec-2-enoyl-[acp] <=> cis-Dec-3-enoyl-[acp] (R07639, EC 5.3.3.14). Catalysed by 3-hydroxyacyl-[acyl-carrier protein] dehydratase / trans-2-decenoyl-[acyl-carrier protein] isomerase: fabA.
Long-chain fatty acid => Long-chain acyl-CoA. ATP + Long-chain fatty acid + CoA <=> AMP + Diphosphate + Long-chain acyl-CoA (R00390, EC 6.2.1.3). Catalysed by long-chain-fatty-acid---CoA ligase: fadD.

Other genes on the map
acpP (HV560_03655): acyl carrier protein [K02078]

Modules complete in this genome
beta-Oxidation, acyl-CoA synthesis (M00086)
Fatty acid biosynthesis, initiation (M00082)
Fatty acid biosynthesis, elongation (M00083)
